# ATP-dependent chromatin remodeling - Pyrenophora teres
KEGG pathway pte03082
Organism: Pyrenophora teres (Eukaryotes > Fungi > Ascomycetes > Dothideomycetes)
Genes are placed on KEGG's reference pathway by orthology. The organism may not use every step.
Class: Genetic Information Processing > Chromosome

[Genes]
* PTT_13358: hypothetical protein [K02326; EC 2.7.7.7]
* PTT_19590: transcription initiation factor TFIID/TFIIF subunit [K03140]
* PTT_05983: hypothetical protein [K04499; EC 5.6.2.4]
* PTT_05234: hypothetical protein [K05610; EC 3.4.19.12]
* PTT_08066: hypothetical protein [K05610; EC 3.4.19.12]
* PTT_14524: hypothetical protein [K06067; EC 3.5.1.98]
* PTT_07841: transformation/transcription domain-associated protein [K08874]
* PTT_07732: histone-binding protein RBBP4 [K10752]
* PTT_17482: hypothetical protein [K11251]
* PTT_19461: hypothetical protein [K11251]
* PTT_10387: hypothetical protein [K11304; EC 2.3.1.48]
* PTT_16722: enhancer of polycomb-like protein [K11322]
* PTT_10776: DNA methyltransferase 1-associated protein 1 [K11324]
* PTT_02669: hypothetical protein [K11338; EC 5.6.2.3]
* PTT_10699: mortality factor 4-like protein 1 [K11339]
* PTT_20343: YEATS domain-containing protein 4 [K11341]
* PTT_08490: MRG-binding protein [K11343]
* PTT_10533: chromatin modification-related protein EAF6 [K11344]
* PTT_10370: actin-related protein 4 [K11400]
* PTT_17937: SWI/SNF-related matrix-associated actin-dependent regulator of chromatin subfamily B member 1 [K11648]
* PTT_08746: SWI/SNF-related matrix-associated actin-dependent regulator of chromatin subfamily C [K11649]
* PTT_18606: SWI/SNF-related matrix-associated actin-dependent regulator of chromatin subfamily D [K11650]
* PTT_17857: helicase SRCAP/SWR1 [K11661; EC 5.6.2.-]
* PTT_10313: actin-related protein 6 [K11662]
* PTT_17464: zinc finger HIT domain-containing protein 1 [K11663]
* PTT_09789: vacuolar protein sorting-associated protein 72 [K11664]
* PTT_19456: chromatin-remodeling ATPase INO80 [K11665; EC 5.6.2.-]
* PTT_01383: INO80 complex subunit C [K11667]
* PTT_06294: actin-related protein 5 [K11672]
* PTT_15629: actin-related protein 8 [K11673]
* PTT_01985: Ino eighty subunit 2 [K11676]
